Cell wall organisation > hemicellulose > heteromannan > biosynthesis > mannan synthase activities > mannan synthase (CSLA)
Miscanthus sinensis, MapMan bin assignment (PLAZA 5.0)

Identifier: 21.2.3.1.1.1
Parent bin: Cell wall organisation > hemicellulose > heteromannan > biosynthesis > mannan synthase activities

Genes assigned to this bin (14):
- Misin01G229400
- Misin01G468200
- Misin02G221500
- Misin03G345700
- Misin04G129500
- Misin04G367200
- Misin07G073200
- Misin07G302800
- Misin08G096300
- Misin08G270600
- Misin13G113600
- Misin18G102600
- Misin19G101000
- Misin19G190700
